Pathway: Pentose phosphate pathway - Arachidicoccus ginsenosidimutans
KEGG pathway arb00030
Organism: Arachidicoccus ginsenosidimutans (Prokaryotes > Bacteria > Bacteroidota > Arachidicoccus)
The steps and any description are KEGG's general ones. This genome's genes are matched to them by orthology.
Only part of this genome's gene assignments is listed here.
Class: Metabolism > Carbohydrate metabolism

[Pentose phosphate pathway, non-oxidative phase, fructose-6P => ribose-5P (module M00007, complete in this genome)]
1) D-Fructose 6-phosphate + D-Glyceraldehyde 3-phosphate <=> D-Erythrose 4-phosphate + D-Xylulose 5-phosphate (R01067, EC 2.2.1.1). Catalysed by transketolase: A9P82_07880, A9P82_14030.
2) D-Erythrose 4-phosphate + D-Fructose 6-phosphate <=> Sedoheptulose 7-phosphate + D-Glyceraldehyde 3-phosphate. Sedoheptulose 7-phosphate + D-Glyceraldehyde 3-phosphate <=> D-Erythrose 4-phosphate + D-Fructose 6-phosphate (R08575, EC 2.2.1.2). Catalysed by transaldolase: A9P82_01125.
3) Sedoheptulose 7-phosphate + D-Glyceraldehyde 3-phosphate <=> D-Ribose 5-phosphate + D-Xylulose 5-phosphate (R01641, EC 2.2.1.1). Catalysed by transketolase: A9P82_07880, A9P82_14030.
4) D-Xylulose 5-phosphate <=> D-Ribulose 5-phosphate. D-Ribulose 5-phosphate <=> D-Xylulose 5-phosphate (R01529, EC 5.1.3.1). Catalysed by ribulose-phosphate 3-epimerase: A9P82_04595.
5) D-Ribulose 5-phosphate <=> D-Ribose 5-phosphate. D-Ribose 5-phosphate <=> D-Ribulose 5-phosphate (R01056, EC 5.3.1.6). Catalysed by ribose 5-phosphate isomerase A: A9P82_09140.

[Pentose phosphate pathway (Pentose phosphate cycle) (module M00004, partly present)]
1) beta-D-Glucose 6-phosphate => D-Glucono-1,5-lactone 6-phosphate. beta-D-Glucose 6-phosphate + NADP+ <=> D-Glucono-1,5-lactone 6-phosphate + NADPH + H+ (R02736, EC 1.1.1.363, 1.1.1.49). Catalysed by glucose-6-phosphate 1-dehydrogenase: A9P82_07375. Alternatively: beta-D-Glucose 6-phosphate + NAD+ <=> D-Glucono-1,5-lactone 6-phosphate + NADH + H+ (R10907, EC 1.1.1.363). Catalysed by glucose-6-phosphate 1-dehydrogenase: A9P82_07375.
2) D-Glucono-1,5-lactone 6-phosphate => 6-Phospho-D-gluconate. D-Glucono-1,5-lactone 6-phosphate + H2O <=> 6-Phospho-D-gluconate (R02035, EC 3.1.1.31). Catalysed by 6-phosphogluconolactonase: A9P82_02760; 6-phosphogluconolactonase: A9P82_12270.
3) 6-Phospho-D-gluconate => D-Ribulose 5-phosphate. Reaction R01528 or R10221.
4) D-Ribulose 5-phosphate <=> D-Xylulose 5-phosphate. Reaction R01529 (A9P82_04595), as in step 4 of module M00007.
5) From the product of step 3: D-Ribulose 5-phosphate <=> D-Ribose 5-phosphate. Reaction R01056 (A9P82_09140), as in step 5 of module M00007.
6) D-Ribose 5-phosphate + D-Xylulose 5-phosphate <=> Sedoheptulose 7-phosphate + D-Glyceraldehyde 3-phosphate. Reaction R01641 (A9P82_07880, A9P82_14030), as in step 3 of module M00007.
7) Sedoheptulose 7-phosphate + D-Glyceraldehyde 3-phosphate <=> D-Erythrose 4-phosphate + D-Fructose 6-phosphate. Reaction R08575 (A9P82_01125), as in step 2 of module M00007.
8) D-Erythrose 4-phosphate + D-Xylulose 5-phosphate <=> D-Fructose 6-phosphate + D-Glyceraldehyde 3-phosphate. Reaction R01067 (A9P82_07880, A9P82_14030), as in step 1 of module M00007.
9) D-Fructose 6-phosphate <=> alpha-D-Glucose 6-phosphate. alpha-D-Glucose 6-phosphate <=> D-Fructose 6-phosphate (R13199, EC 5.3.1.9). Catalysed by glucose-6-phosphate isomerase: A9P82_02675.
10) alpha-D-Glucose 6-phosphate <=> beta-D-Glucose 6-phosphate (R02739, EC 5.3.1.9). Catalysed by glucose-6-phosphate isomerase: A9P82_02675.

[Formaldehyde assimilation, ribulose monophosphate pathway (module M00345, partly present)]
1) D-Ribulose 5-phosphate + Formaldehyde <=> D-arabino-Hex-3-ulose 6-phosphate. Reaction R05338.
2) D-arabino-Hex-3-ulose 6-phosphate <=> D-Fructose 6-phosphate. Reaction R05339.
3) D-Fructose 6-phosphate => D-Fructose 1,6-bisphosphate. ATP + D-Fructose 6-phosphate <=> ADP + D-Fructose 1,6-bisphosphate (R00756, EC 2.7.1.11). Catalysed by 6-phosphofructokinase 1: A9P82_07515.
4) D-Fructose 1,6-bisphosphate <=> D-Glyceraldehyde 3-phosphate. D-Fructose 1,6-bisphosphate <=> Glycerone phosphate + D-Glyceraldehyde 3-phosphate (R01068, EC 4.1.2.13). Catalysed by fructose-bisphosphate aldolase, class II: A9P82_01565; fructose-bisphosphate aldolase, class I: A9P82_00615.

[Further reactions]
  2-Dehydro-3-deoxy-6-phospho-D-gluconate <=> D-Glyceraldehyde 3-phosphate + Pyruvate (R05605, EC 4.1.2.14). Catalysed by 2-dehydro-3-deoxyphosphogluconate aldolase / (4S)-4-hydroxy-2-oxoglutarate aldolase: A9P82_03190.
  D-Ribose 5-phosphate <=> 5-Phospho-alpha-D-ribose 1-diphosphate. ATP + D-Ribose 5-phosphate <=> AMP + 5-Phospho-alpha-D-ribose 1-diphosphate (R01049, EC 2.7.6.1). Catalysed by ribose-phosphate pyrophosphokinase: A9P82_00525.
  2-Dehydro-3-deoxy-D-gluconate => 2-Dehydro-3-deoxy-6-phospho-D-gluconate. ATP + 2-Dehydro-3-deoxy-D-gluconate <=> ADP + 2-Dehydro-3-deoxy-6-phospho-D-gluconate (R01541, EC 2.7.1.45). Catalysed by 2-dehydro-3-deoxygluconokinase: A9P82_03195.
  D-Xylulose 5-phosphate => D-Glyceraldehyde 3-phosphate. D-Xylulose 5-phosphate + Orthophosphate <=> Acetyl phosphate + D-Glyceraldehyde 3-phosphate + H2O (R01621, EC 4.1.2.9). Catalysed by xylulose-5-phosphate/fructose-6-phosphate phosphoketolase: A9P82_11390.
  D-Fructose 1,6-bisphosphate => D-Fructose 6-phosphate. D-Fructose 1,6-bisphosphate + H2O <=> D-Fructose 6-phosphate + Orthophosphate (R00762, EC 3.1.3.11). Catalysed by fructose-1,6-bisphosphatase I: A9P82_04290.
  alpha-D-Glucose 6-phosphate <=> beta-D-Fructose 6-phosphate (R02740, EC 5.3.1.9). Catalysed by glucose-6-phosphate isomerase: A9P82_02675.
  D-Gluconic acid => 6-Phospho-D-gluconate. ATP + D-Gluconic acid <=> ADP + 6-Phospho-D-gluconate (R01737, EC 2.7.1.12). Catalysed by gluconokinase: A9P82_04810.
  D-Glucono-1,5-lactone => D-Gluconic acid. D-Glucono-1,5-lactone + H2O <=> D-Gluconic acid (R01519, EC 3.1.1.17). Catalysed by gluconolactonase: A9P82_12860.
  alpha-D-Ribose 1-phosphate <=> D-Ribose 5-phosphate (R01057, EC 5.4.2.2). Catalysed by phosphoglucomutase: A9P82_15125.
  beta-D-Glucose <=> D-Glucono-1,5-lactone. beta-D-Glucose + NAD+ <=> D-Glucono-1,5-lactone + NADH + H+ (R01520, EC 1.1.1.47). Catalysed by glucose 1-dehydrogenase: A9P82_14085.
  beta-D-Glucose <=> D-Glucono-1,5-lactone. beta-D-Glucose + NADP+ <=> D-Glucono-1,5-lactone + NADPH + H+ (R01521, EC 1.1.1.47). Catalysed by glucose 1-dehydrogenase: A9P82_14085.
  2-Deoxy-D-ribose 5-phosphate <=> D-Glyceraldehyde 3-phosphate. 2-Deoxy-D-ribose 5-phosphate <=> D-Glyceraldehyde 3-phosphate + Acetaldehyde (R01066, EC 4.1.2.4). Catalysed by deoxyribose-phosphate aldolase: A9P82_14875.

[Modules complete in this genome]
  PRPP biosynthesis, ribose-5P => PRPP (M00005)
  Pentose phosphate pathway, non-oxidative phase, fructose-6P => ribose-5P (M00007)
